Gut microbiome atlas model msp_1437: Sphingolipid metabolism
Organism: unclassified Lachnoclostridium (metagenomic species pangenome msp_1437)
3 reactions.
The model file names no subsystems; reactions are grouped by the subsystem or pathway that their identifiers have in BiGG, VMH, KEGG or MetaCyc, so a group may be only a fragment of its pathway.

- H2O + LacCer → beta D-Galactose + Glucocerebroside in the cytosol. beta-D-Galactosyl-1,4-beta-D-glucosylceramide galactohydrolase (EC 3.2.1.23), no gene assigned.
- H2O + LacCer → Galactose + Glucocerebroside in the cytosol. beta-D-Galactosyl-1,4-beta-D-glucosylceramide galactohydrolase (EC 3.2.1.23), no gene assigned.
- H2O + Digalactosylceramide → Galactose + Cerebroside in the cytosol. Digalactosylceramide galactohydrolase (EC 3.2.1.22), no gene assigned.